# MAPK signaling pathway - fly - Neodiprion virginianus
KEGG pathway nvg04013
Organism: Neodiprion virginianus (Eukaryotes > Animals > Insects > Hymenoptera)
Projected from a reference pathway through KEGG orthologs, so not all of it need apply to this organism.
Only part of this genome's gene assignments is listed here.
Class: Environmental Information Processing > Signal transduction

Interactions and regulation (reference wiring, genes placed by orthology):
* tsl activates 124307813 [TRK].
* 124297683 [KEK1] inhibits Egfr.
* Egfr activates Shc and dos.
* Shc activates Sos.
* Sos activates Ras85D.
* Ras85D activates Raf.
* Raf binds 14-3-3zeta.
* Raf phosphorylates Dsor1.
* Dsor1 phosphorylates rl.
* rl inhibits gro and aop by phosphorylation.
* aop represses expression of 124308799 [PROX1].
* vap inhibits Ras85D.
* sev activates drk, dos and 124301915 [PTPN11].
* drk activates dos and Sos.
* 124301915 [PTPN11] activates drk and dos.
* mts dephosphorylates ksr and Raf.
* ksr binds 14-3-3zeta.
* msk activates rl.
* emb inhibits aop.
* 124306072 [SIAH1] binds ebi.
* 124306072 [SIAH1] activates eff.
* eff inhibits ttk by ubiquitination.
* Mtl/Rac1/124297302 [RAC1] activates 124307778 [MAP3K9].
* 124307778 [MAP3K9] phosphorylates 124300474 [MAP2K7].
* 124300474 [MAP2K7] phosphorylates bsk.
* bsk phosphorylates Jra.
* bsk inhibits aop by phosphorylation.
* aop represses expression of 124298455 [PFN] and 124303294 [DUSP10].
* 124303294 [DUSP10] inhibits bsk by dephosphorylation.
* 124298872 [PPM1B] inhibits 124307778 [MAP3K9] and Tak1 by dephosphorylation.
* Tak1 phosphorylates 124300474 [MAP2K7] and Mkk4.
* Mkk4 phosphorylates bsk.
* Cka binds bsk, 124300474 [MAP2K7] and Jra.
* Jra induces expression of 124298455 [PFN] and 124303294 [DUSP10].
* CYLD activates Traf6.
* Traf6 binds Tak1.
* Mekk1 phosphorylates lic.
* lic phosphorylates 124310151 [P38].
* 124310151 [P38] phosphorylates Atf-2 and Mef2.
* 124310151 [P38] indirectly induces expression of bi.
* Atf-2 induces expression of Duox/124306051 [DUOX].
* Mef2 induces expression of Sod2.
* Ask1 phosphorylates lic.
* Tak1 phosphorylates lic.
* 124307778 [MAP3K9] phosphorylates lic.
* tkv/124298325 [BMPR1B] acts indirectly on 124310151 [P38].

Genes:
* aos (124303002): protein giant-lens (argos) [K02104]
* Sos (124303587): son of sevenless [K03099]
* Traf6 (124306602): TNF receptor-associated factor 6 isoform X1 [K03175; EC 2.3.2.27]
* aop (124308288): ETS translocation variant 6/7 [K03211]
* vap (124306945): Ras GTPase-activating protein 1 [K04352]
* Egfr (124298635): epidermal growth factor receptor isoform X1 [K04361; EC 2.7.10.1]
* drk (124308875): growth factor receptor-bound protein 2 isoform X1 [K04364]
* Raf (124300879): raf homolog serine/threonine-protein kinase Raf-like [K04365; EC 2.7.11.1]
* Dsor1 (124303057): dual specificity mitogen-activated protein kinase kinase dSOR1 [K04368; EC 2.7.12.2]
* rl (124301164): mitogen-activated protein kinase 1 isoform X1 [K04371; EC 2.7.11.24]
* mts (124301695): serine\/threonine-protein phosphatase 2A catalytic subunit beta isoform [K04382; EC 3.1.3.16]
* Mtl (124296816): ras-related C3 botulinum toxin substrate 1 [K04392]
* 124297302: ras-like GTP-binding protein RhoL isoform X1 [K04392]
* Rac1 (124300730): ras-related protein Rac1 [K04392]
* 124307778: mitogen-activated protein kinase kinase kinase 11-like isoform X1 [K04417; EC 2.7.11.25]
* Ask1 (124302311): mitogen-activated protein kinase kinase kinase 15 isoform X1 [K04426; EC 2.7.11.25]
* Tak1 (124297193): mitogen-activated protein kinase kinase kinase 7 isoform X1 [K04427; EC 2.7.11.25]
* Mekk1 (124300828): mitogen-activated protein kinase kinase kinase 4 isoform X1 [K04428; EC 2.7.11.25]
* Mkk4 (124305950): dual specificity mitogen-activated protein kinase kinase 4 isoform X1 [K04430; EC 2.7.12.2]
* 124300474: dual specificity mitogen-activated protein kinase kinase 7-like isoform X1 [K04431; EC 2.7.12.2]
* lic (124305852): dual specificity mitogen-activated protein kinase kinase 6 [K04432; EC 2.7.12.2]
* bsk (124310481): stress-activated protein kinase JNK isoform X1 [K04440; EC 2.7.11.24]
* 124310151: mitogen-activated protein kinase p38b-like isoform X1 [K04441; EC 2.7.11.24]
* Jra (124297960): transcription factor AP-1 [K04448]
* Atf-2 (124300390): cyclic AMP-dependent transcription factor ATF-2 [K04450]
* 124298872: protein phosphatase 1B [K04461; EC 3.1.3.16]
* gro (124306950): protein groucho-like isoform X1 [K04497]
* 124306072: E3 ubiquitin-protein ligase SIAH1 [K04506; EC 2.3.2.27]
* ebi (124303206): transducin (beta)-like 1 [K04508]
* Sod2 (124310453): superoxide dismutase, Fe-Mn family [K04564; EC 1.15.1.1]
* sev (124308390): proto-oncogene tyrosine-protein kinase ROS isoform X1 [K05088; EC 2.7.10.1]
* Src64B (124302380): tyrosine-protein kinase Src64B isoform X1 [K05704; EC 2.7.10.2]
* 124298455: profilin [K05759]
* Shc (124309666): SHC-transforming protein 1 [K06279]
* eff (124308235): ubiquitin-conjugating enzyme E2 D [K06689; EC 2.3.2.23]
* 124301915: tyrosine-protein phosphatase non-receptor type 11 [K07293; EC 3.1.3.48]
* Btk29A (124307921): tyrosine-protein kinase Btk29A isoform X1 [K07364; EC 2.7.10.2]
* Ras85D (124306946): ras-like protein 1 [K07827]
* CYLD (124300757): ubiquitin carboxyl-terminal hydrolase CYLD [K08601; EC 3.4.19.12]
* Src42A (124305377): tyrosine-protein kinase Src42A isoform X1 [K08892; EC 2.7.10.2]
* ttk (124305832): tramtrack [K09237]
* Mef2 (124304341): MADS-box transcription enhancer factor 2A [K09260]
* bi (124300254): T-box protein 2 [K10176]
* tsl (124307498): torso-like protein [K12377]
* Duox (124297468): dual oxidase isoform X1 [K13411; EC 1.6.3.1, 1.11.1.-]
* 124306051: dual oxidase-like [K13411; EC 1.6.3.1, 1.11.1.-]
* 124298325: bone morphogenetic protein receptor type-1B-like [K13578; EC 2.7.11.30]
* tkv (124300539): bone morphogenetic protein receptor type-1B-like [K13578; EC 2.7.11.30]
* emb (124300063): exportin-1 [K14290]
* 14-3-3zeta (124298685): 14-3-3 protein zeta isoform X1 [K16197]
* Cka (124300260): striatin 1/3/4 [K17608]
* ksr (124308732): kinase suppressor of Ras 2 [K18529; EC 2.7.11.1]
* 124308799: prospero homeobox 1 [K20211]
* 124303294: dual specificity protein phosphatase 10 [K20216; EC 3.1.3.16, 3.1.3.48]
* msk (124308752): importin-7 [K20223]
* 124307813: protein trunk [K20226]
* 124297683: kekkon-1 [K20230]
* dos (124306997): protein daughter of sevenless [K20231]
* ave (124300435): sterile alpha motif domain-containing protein 10/12 [K28209]
